Pathway: Phenylalanine, tyrosine and tryptophan biosynthesis - Leadbetterella byssophila
KEGG pathway lby00400
Organism: Leadbetterella byssophila (Prokaryotes > Bacteria > Bacteroidota > Leadbetterella)
The steps and any description are KEGG's general ones. This genome's genes are matched to them by orthology.
Class: Metabolism > Amino acid metabolism

Tryptophan biosynthesis, chorismate => tryptophan (module M00023, complete in this genome):
1. Chorismate => Anthranilate. Chorismate + Ammonia <=> Anthranilate + Pyruvate + H2O (R00985, EC 4.1.3.27). Catalysed by anthranilate synthase component I: Lbys_2173; anthranilate synthase component II: Lbys_2174. Alternatively: Chorismate + L-Glutamine <=> Anthranilate + Pyruvate + L-Glutamate (R00986, EC 4.1.3.27). Catalysed by anthranilate synthase component I: Lbys_2173; anthranilate synthase component II: Lbys_2174.
2. Anthranilate <=> N-(5-Phospho-D-ribosyl)anthranilate. N-(5-Phospho-D-ribosyl)anthranilate + Diphosphate <=> Anthranilate + 5-Phospho-alpha-D-ribose 1-diphosphate (R01073, EC 2.4.2.18). Catalysed by anthranilate phosphoribosyltransferase: Lbys_2492.
3. N-(5-Phospho-D-ribosyl)anthranilate <=> 1-(2-Carboxyphenylamino)-1-deoxy-D-ribulose 5-phosphate (R03509, EC 5.3.1.24). Catalysed by phosphoribosylanthranilate isomerase: Lbys_2385.
4. 1-(2-Carboxyphenylamino)-1-deoxy-D-ribulose 5-phosphate <=> Indoleglycerol phosphate. 1-(2-Carboxyphenylamino)-1-deoxy-D-ribulose 5-phosphate <=> Indoleglycerol phosphate + CO2 + H2O (R03508, EC 4.1.1.48). Catalysed by indole-3-glycerol phosphate synthase: Lbys_2386.
5. Indoleglycerol phosphate <=> L-Tryptophan. L-Serine + Indoleglycerol phosphate <=> L-Tryptophan + D-Glyceraldehyde 3-phosphate + H2O (R02722, EC 4.2.1.20). Catalysed by tryptophan synthase alpha chain: Lbys_1967; tryptophan synthase beta chain: Lbys_2384.

Shikimate pathway, phosphoenolpyruvate + erythrose-4P => chorismate (module M00022, partly present):
1. Phosphoenolpyruvate + D-Erythrose 4-phosphate => 2-Dehydro-3-deoxy-D-arabino-heptonate 7-phosphate. Reaction R01826. No gene is listed for this step.
2. 2-Dehydro-3-deoxy-D-arabino-heptonate 7-phosphate => 3-Dehydroquinate. 2-Dehydro-3-deoxy-D-arabino-heptonate 7-phosphate <=> 3-Dehydroquinate + Orthophosphate (R03083, EC 4.2.3.4). Catalysed by 3-dehydroquinate synthase: Lbys_0400, Lbys_1928.
3. 3-Dehydroquinate <=> 3-Dehydroshikimate. 3-Dehydroquinate <=> 3-Dehydroshikimate + H2O (R03084, EC 4.2.1.10). Catalysed by 3-dehydroquinate dehydratase II: Lbys_1515.
4. 3-Dehydroshikimate <=> Shikimate. Reaction R02413. No gene is listed for this step.
5. Shikimate => Shikimate 3-phosphate. ATP + Shikimate <=> ADP + Shikimate 3-phosphate (R02412, EC 2.7.1.71). Catalysed by shikimate kinase: Lbys_1606.
6. Shikimate 3-phosphate <=> 5-O-(1-Carboxyvinyl)-3-phosphoshikimate. Phosphoenolpyruvate + Shikimate 3-phosphate <=> Orthophosphate + 5-O-(1-Carboxyvinyl)-3-phosphoshikimate (R03460, EC 2.5.1.19). Catalysed by 3-phosphoshikimate 1-carboxyvinyltransferase: Lbys_1561.
7. 5-O-(1-Carboxyvinyl)-3-phosphoshikimate => Chorismate. 5-O-(1-Carboxyvinyl)-3-phosphoshikimate <=> Chorismate + Orthophosphate (R01714, EC 4.2.3.5). Catalysed by chorismate synthase: Lbys_3024.

Phenylalanine biosynthesis, chorismate => phenylpyruvate => phenylalanine (module M00024, partly present):
1. Chorismate <=> Prephenate (R01715, EC 5.4.99.5). Catalysed by chorismate mutase: Lbys_0765; chorismate mutase / prephenate dehydratase: chorismate mutase (Lbys_0057).
2. Prephenate => Phenylpyruvate. Prephenate <=> Phenylpyruvate + H2O + CO2 (R01373, EC 4.2.1.51). Catalysed by chorismate mutase / prephenate dehydratase: chorismate mutase.
3. Phenylpyruvate <=> L-Phenylalanine. L-Phenylalanine + 2-Oxoglutarate <=> Phenylpyruvate + L-Glutamate (R00694, EC 2.6.1.1, 2.6.1.9). Catalysed by aspartate aminotransferase: Lbys_2637; histidinol-phosphate aminotransferase: Lbys_0732.

Tyrosine biosynthesis, chorismate => HPP => tyrosine (module M00025, partly present):
1. Chorismate <=> Prephenate. Reaction R01715 (Lbys_0765, chorismate mutase), as in step 1 of module M00024.
2. Prephenate <=> 3-(4-Hydroxyphenyl)pyruvate. Prephenate + NADP+ <=> 3-(4-Hydroxyphenyl)pyruvate + CO2 + NADPH + H+ (R01730, EC 1.3.1.13). Catalysed by prephenate dehydrogenase (NADP+): Lbys_1216.
3. 3-(4-Hydroxyphenyl)pyruvate <=> L-Tyrosine. L-Tyrosine + 2-Oxoglutarate <=> 3-(4-Hydroxyphenyl)pyruvate + L-Glutamate (R00734, EC 2.6.1.1, 2.6.1.9). Catalysed by aspartate aminotransferase: Lbys_2637; histidinol-phosphate aminotransferase: Lbys_0732.

Further reactions:
  L-Arogenate => L-Phenylalanine. L-Arogenate <=> L-Phenylalanine + H2O + CO2 (R00691, EC 4.2.1.51). Catalysed by chorismate mutase / prephenate dehydratase: chorismate mutase.
  Indoleglycerol phosphate <=> Indole. Indoleglycerol phosphate <=> Indole + D-Glyceraldehyde 3-phosphate (R02340, EC 4.2.1.20). Catalysed by tryptophan synthase alpha chain: Lbys_1967; tryptophan synthase beta chain: Lbys_2384.
  Indole => L-Tryptophan. L-Serine + Indole <=> L-Tryptophan + H2O (R00674, EC 4.2.1.20). Catalysed by tryptophan synthase alpha chain: Lbys_1967; tryptophan synthase beta chain: Lbys_2384.
  L-Phenylalanine => L-Tyrosine. Tetrahydrobiopterin + L-Phenylalanine + Oxygen <=> Dihydrobiopterin + L-Tyrosine + H2O (R01795, EC 1.14.16.1). Catalysed by phenylalanine-4-hydroxylase: Lbys_0242.

Modules complete in this genome:
  Tryptophan biosynthesis, chorismate => tryptophan (M00023)
